Organism: Laccaria amethystina LaAM-08-1. Proteins placed by automatic annotation (unreviewed entries).

Sub-pathway: L-glutamate from L-proline
Step 2 of 2: L-glutamate gamma-semialdehyde dehydrogenase (EC 1.2.1.88). Genes: K443DRAFT_651862 (A0A0C9XQJ8)
  L-glutamate 5-semialdehyde + NAD(+) + H2O = L-glutamate + NADH + 2 H(+) [RHEA:30235]

Pathway: L-proline degradation into L-glutamate (amino-acid degradation) in Laccaria amethystina LaAM-08-1.
